Organism: Carboxydothermus islandicus. Proteins placed by automatic annotation (unreviewed entries).

Sub-pathway: 7,8-dihydroneopterin triphosphate from GTP
Step 1 of 1: GTP cyclohydrolase I (EC 3.5.4.16). Genes: folE (ciss_20580, A0A1L8D4L7)
  GTP + H2O = 7,8-dihydroneopterin 3'-triphosphate + formate + H(+) [RHEA:17473]

Pathway: 7,8-dihydroneopterin triphosphate biosynthesis (cofactor biosynthesis) in Carboxydothermus islandicus.
